L-proline biosynthesis in Cupriavidus pauculus

Class: Amino-acid biosynthesis. Proteins placed by automatic annotation (unreviewed entries).

Sub-pathway: L-glutamate 5-semialdehyde from L-glutamate
Step 1 of 2: glutamate 5-kinase (EC 2.7.2.11). Genes: proB (CYJ10_06205, A0A2N5CGC9), proB (EHF44_07865, A0A3G8GYM5), proB (FOB72_00035, A0A5P2GY60)
  L-glutamate + ATP = L-glutamyl 5-phosphate + ADP [RHEA:14877]
Step 2 of 2: glutamate-5-semialdehyde dehydrogenase (EC 1.2.1.41). Genes: proA (CYJ10_06575, A0A2N5CGJ3), proA (EHF44_08210, A0A3G8GZ24), proA (FOB72_00410, A0A5P2GZN0)
  L-glutamate 5-semialdehyde + phosphate + NADP(+) = L-glutamyl 5-phosphate + NADPH + H(+) [RHEA:19541]

Sub-pathway: L-proline from L-glutamate 5-semialdehyde
Step 1 of 1: pyrroline-5-carboxylate reductase (EC 1.5.1.2). Genes: proC (CYJ10_06735, A0A2N5CGM2), proC (EHF44_08370, A0A3G8GZ50)
  L-proline + NAD(+) = (S)-1-pyrroline-5-carboxylate + NADH + 2 H(+) [RHEA:14105]
  L-proline + NADP(+) = (S)-1-pyrroline-5-carboxylate + NADPH + 2 H(+) [RHEA:14109]
Step 1 of 1: pyrroline-5-carboxylate reductase (EC 1.5.1.2). Genes: proC (FOB72_00595, A0A5P2GZC9), proC (FOB72_28465, A0A5P2HF54)
  L-proline + NADP(+) = (S)-1-pyrroline-5-carboxylate + NADPH + 2 H(+) [RHEA:14109]
  L-proline + NAD(+) = (S)-1-pyrroline-5-carboxylate + NADH + 2 H(+) [RHEA:14105]
